# Virion - Lassa virus and SFTS virus - Latimeria chalumnae (coelacanth)
KEGG pathway lcm03273
Organism: Latimeria chalumnae (coelacanth) (Eukaryotes > Animals > Fishes > Coelacanthiformes)
The steps and any description are KEGG's general ones. This genome's genes are matched to them by orthology.
Class: Genetic Information Processing > Information processing in viruses

[Genes]
* DAG1 (102363437): dystroglycan 1 [K06265]
* TFRC (102364389): transferrin receptor [K06503]
* LAMP1A (102353801): lysosomal associated membrane protein 1 [K06528]
* LAMP2 (102362692): lysosomal associated membrane protein 2 [K06528]
* NRP2 (102350190): neuropilin 2 [K06819]
* MYH11A (102349586): myosin-11 [K10352]
* MYH10 (102354370): myosin heavy chain 10 [K10352]
* 102363867: myosin-10-like [K10352]
* 102364995: myosin-9 [K10352]
* PCDH7B (102351285): protocadherin 7 [K16498]
* PCDH20 (102355145): protocadherin 20 [K16498]
* PCDH11 (102356438): protocadherin-11 X-linked [K16498]
* 102357400: protocadherin-20-like [K16498]
* PCDH1B (102360653): protocadherin 1 [K16498]
* PCDH9 (102360677): protocadherin 9 [K16498]
